One subsystem of EMBL GEMs Salipaludibacillus agaradhaerens DSM 8721, a genome-scale metabolic model of Salipaludibacillus agaradhaerens DSM 8721: 4 reactions.
The model file names no subsystems; reactions are grouped by the subsystem or pathway that their identifiers have in BiGG, VMH, KEGG or MetaCyc, so a group may be only a fragment of its pathway.

1. Galactosyltransferase LPS O antigen biosynthesis
   Undecaprenyl phosphate + UDPgalactose → UMP + Undecaprenyl-diphosphate-galactose  (cytosol)

2. Rhamnosyl transferase LPS O antigen biosynthesis
   DTDP-L-rhamnose + Undecaprenyl-diphosphate-galactose → DTDP + H+ + Undecaprenyl-diphosphate-galactose-rhamnose  (cytosol)

3. Mannosyl transferase LPS O antigen biosynthesis
   GDP-D-mannose + Undecaprenyl-diphosphate-galactose-rhamnose → GDP + H+ + Undecaprenyl-diphosphate-galactose-rhamnose-mannose  (cytosol)

4. Abequosyl transferase LPS O antigen biosynthesis
   Undecaprenyl-diphosphate-galactose-rhamnose-mannose + CDP-abequose → CDP + H+ + Undecaprenyl diphosphate galactose-rhamnose-mannose-abequose  (cytosol)

Subsystem: Lipopolysaccharide Biosynthesis / Recycling